Klebsiella quasipneumoniae WP4-S18-ESBL-06

Carbohydrate-active enzymes of this genome, by CAZy family (locus or protein name [GenBank protein]).
Taxonomy ID: 1463165
Lineage: cellular organisms; Bacteria; Pseudomonadati; Pseudomonadota; Gammaproteobacteria; Enterobacterales; Enterobacteriaceae; Klebsiella; Klebsiella pneumoniae complex
Glycoside Hydrolases (GH) in 71 proteins; GlycosylTransferases (GT) in 41 proteins; Polysaccharide Lyases (PL) in 1 proteins; Carbohydrate Esterases (CE) in 5 proteins; Carbohydrate-Binding Modules (CBM) in 13 proteins

GH1 (10): WP4S18E06_33820 [BBR84351.1]; WP4S18E06_08660 [BBR81835.1]; WP4S18E06_28230 [BBR83792.1]; WP4S18E06_12840 [BBR82253.1]; WP4S18E06_21910 [BBR83160.1]; WP4S18E06_15110 [BBR82480.1]; WP4S18E06_10430 [BBR82012.1]; WP4S18E06_23830 (Bglh3) [BBR83352.1]; WP4S18E06_10260 [BBR81995.1]; WP4S18E06_07840 [BBR81753.1]
GH2 (4): WP4S18E06_28150 [BBR83784.1]; WP4S18E06_P11400 (LacZ) [BBR85979.1]; WP4S18E06_25780 (LacZ) [BBR83547.1]; WP4S18E06_P11620 (LacZ) [BBR86001.1]
GH3 (3): WP4S18E06_15190 [BBR82488.1]; WP4S18E06_11340 [BBR82103.1]; WP4S18E06_31170 (NagZ) [BBR84086.1]
GH4 (6): WP4S18E06_45310 [BBR85500.1]; WP4S18E06_00200 [BBR80989.1]; WP4S18E06_29760 [BBR83945.1]; WP4S18E06_25020 [BBR83471.1]; WP4S18E06_28360 [BBR83805.1]; WP4S18E06_00940 [BBR81063.1]
GH5+CBM35 (1): WP4S18E06_10250 [BBR81994.1]
GH8 (2): WP4S18E06_02190 [BBR81188.1]; WP4S18E06_02270 [BBR81196.1]
GH13 (4): WP4S18E06_23140 [BBR83283.1]; WP4S18E06_01760 (MalS) [BBR81145.1]; WP4S18E06_44050 [BBR85374.1]; WP4S18E06_17330 [BBR82702.1]
GH18 (1): WP4S18E06_30100 [BBR83979.1]
GH19 (1): WP4S18E06_16940 [BBR82663.1]
GH23 (5): WP4S18E06_12190 (MltF) [BBR82188.1]; WP4S18E06_42250 [BBR85194.1]; WP4S18E06_18500 (EmtA) [BBR82819.1]; WP4S18E06_45780 [BBR85547.1]; WP4S18E06_07310 (MltC) [BBR81700.1]
GH23+CBM50+CBM50 (1): WP4S18E06_39920 (MltD) [BBR84961.1]
GH31 (1): WP4S18E06_33760 [BBR84345.1]
GH32 (3): WP4S18E06_37130 [BBR84682.1]; WP4S18E06_08540 [BBR81823.1]; WP4S18E06_47850 [BBR85754.1]
GH35 (1): WP4S18E06_12310 [BBR82200.1]
GH36 (1): WP4S18E06_47890 [BBR85758.1]
GH37 (2): WP4S18E06_02390 (TreF) [BBR81208.1]; WP4S18E06_18520 (TreA) [BBR82821.1]
GH42 (2): WP4S18E06_44400 (BgA) [BBR85409.1]; WP4S18E06_37900 [BBR84759.1]
GH43 (1): WP4S18E06_40990 [BBR85068.1]
GH43+CBM91 (1): WP4S18E06_43600 [BBR85329.1]
GH53 (1): WP4S18E06_37910 [BBR84760.1]
GH77 (1): WP4S18E06_03390 (MalQ) [BBR81308.1]
GH78 (1): WP4S18E06_22620 (Ram2) [BBR83231.1]
GH91 (1): WP4S18E06_47840 [BBR85753.1]
GH102 (1): WP4S18E06_09330 (MltA) [BBR81902.1]
GH103 (1): WP4S18E06_10650 [BBR82034.1]
GH104 (1): WP4S18E06_06450 (R) [BBR81614.1]
GH105 (1): WP4S18E06_17610 [BBR82730.1]
GH108 (1): WP4S18E06_28860 [BBR83855.1]
GH127 (1): WP4S18E06_01710 [BBR81140.1]
GH186 (1): WP4S18E06_22050 (MdoD) [BBR83174.1]
GHnc (4): WP4S18E06_01770 [BBR81146.1]; WP4S18E06_28470 [BBR83816.1]; WP4S18E06_P10910 [BBR85930.1]; WP4S18E06_31260 [BBR84095.1]
GT2 (10): WP4S18E06_31570 (MdoH) [BBR84126.1]; WP4S18E06_02250 (BcsA) [BBR81194.1]; WP4S18E06_45220 (PgaC) [BBR85491.1]; WP4S18E06_02790 [BBR81248.1]; WP4S18E06_02630 (ArnC) [BBR81232.1]; WP4S18E06_01330 [BBR81102.1]; WP4S18E06_01350 [BBR81104.1]; WP4S18E06_01480 [BBR81117.1]; WP4S18E06_02150 (WssB) [BBR81184.1]; WP4S18E06_28090 [BBR83778.1]
GT4 (7): WP4S18E06_32330 [BBR84202.1]; WP4S18E06_15990 [BBR82568.1]; WP4S18E06_15980 (WbpY) [BBR82567.1]; WP4S18E06_15850 (WcaI) [BBR82554.1]; WP4S18E06_01370 [BBR81106.1]; WP4S18E06_15810 (WcsS) [BBR82550.1]; WP4S18E06_01360 [BBR81105.1]
GT4+GT4 (1): WP4S18E06_15970 [BBR82566.1]
GT5 (1): WP4S18E06_03310 (GlgA) [BBR81300.1]
GT9 (4): WP4S18E06_01380 [BBR81107.1]; WP4S18E06_01430 [BBR81112.1]; WP4S18E06_01400 [BBR81109.1]; WP4S18E06_01440 [BBR81113.1]
GT19 (1): WP4S18E06_40170 (LpxB) [BBR84986.1]
GT20 (1): WP4S18E06_17580 (OtsA) [BBR82727.1]
GT26 (1): WP4S18E06_47050 (WecG) [BBR85674.1]
GT28 (1): WP4S18E06_41190 (MurG) [BBR85088.1]
GT30 (1): WP4S18E06_01340 [BBR81103.1]
GT35 (3): WP4S18E06_03320 [BBR81301.1]; WP4S18E06_03380 [BBR81307.1]; WP4S18E06_32230 (GlgP) [BBR84192.1]
GT51 (4): WP4S18E06_03580 (MrcA) [BBR81327.1]; WP4S18E06_04930 (MtgA) [BBR81462.1]; WP4S18E06_12570 [BBR82226.1]; WP4S18E06_40480 (MrcB) [BBR85017.1]
GT56 (1): WP4S18E06_47070 (WecF) [BBR85676.1]
GT73 (1): WP4S18E06_01420 [BBR81111.1]
GT83 (1): WP4S18E06_02660 (ArnT) [BBR81235.1]
GT120 (1): WP4S18E06_47060 (WzyE) [BBR85675.1]
GT121 (2): WP4S18E06_01410 [BBR81110.1]; WP4S18E06_15800 (Maga/wzY) [BBR82549.1]
PL22 (1): WP4S18E06_08480 [BBR81817.1]
CE4 (1): WP4S18E06_23650 [BBR83334.1]
CE4+GH153 (1): WP4S18E06_45210 (PgaB) [BBR85490.1]
CE8 (1): WP4S18E06_34410 [BBR84410.1]
CE9 (1): WP4S18E06_35240 (NagA) [BBR84493.1]
CE11 (1): WP4S18E06_41130 (LpxC) [BBR85082.1]
CBM34+GH13 (1): WP4S18E06_38760 [BBR84845.1]
CBM41+CBM48+GH13 (1): WP4S18E06_40510 [BBR85020.1]
CBM48+GH13 (2): WP4S18E06_03280 (GlgB) [BBR81297.1]; WP4S18E06_03290 (GlgX) [BBR81298.1]
CBM50 (4): WP4S18E06_07980 [BBR81767.1]; WP4S18E06_24620 [BBR83431.1]; WP4S18E06_17790 [BBR82748.1]; WP4S18E06_09950 (NlpD) [BBR81964.1]
CBM61+GH53 (1): WP4S18E06_12290 [BBR82198.1]